# Glycerolipid metabolism - Brucella suis 1330
KEGG pathway bms00561
Organism: Brucella suis 1330 (Prokaryotes > Bacteria > Alphaproteobacteria > Brucella)
Genes are placed on KEGG's reference pathway by orthology. The organism may not use every step.
Class: Metabolism > Lipid metabolism

[Reactions]
1-Acyl-sn-glycerol 3-phosphate => Phosphatidate. Phosphatidate + CoA <=> 1-Acyl-sn-glycerol 3-phosphate + Acyl-CoA (R02241, EC 2.3.1.51). Catalysed by 1-acyl-sn-glycerol-3-phosphate acyltransferase: BR1994.
Glycerol => sn-Glycerol 3-phosphate. ATP + Glycerol <=> ADP + sn-Glycerol 3-phosphate (R00847, EC 2.7.1.30). Catalysed by glycerol kinase: glpK (BRA0443).
Acyl phosphate + sn-Glycerol 3-phosphate => 1-Acyl-sn-glycerol 3-phosphate. Acyl phosphate + sn-Glycerol 3-phosphate <=> 1-Acyl-sn-glycerol 3-phosphate + Orthophosphate (R12241, EC 2.3.1.275). Catalysed by acyl phosphate:glycerol-3-phosphate acyltransferase: BRA0601.
1,2-Diacyl-sn-glycerol => Phosphatidate. ATP + 1,2-Diacyl-sn-glycerol <=> ADP + Phosphatidate (R02240, EC 2.7.1.107). Catalysed by diacylglycerol kinase (ATP): dgkA (BR1014).
D-Glyceraldehyde <=> D-Glycerate. D-Glyceraldehyde + NAD+ + H2O <=> D-Glycerate + NADH + H+ (R01752, EC 1.2.1.3). Catalysed by aldehyde dehydrogenase (NAD+): BRA0673, BRA1014.
D-Glycerate => 2-Phospho-D-glycerate. D-Glycerate + ATP <=> 2-Phospho-D-glycerate + ADP (R08572, EC 2.7.1.165). Catalysed by glycerate 2-kinase: BR0355.
Acyl-[acyl-carrier protein] => Acyl phosphate. Acyl-[acyl-carrier protein] + Orthophosphate <=> Acyl phosphate + Acyl-carrier protein (R12240, EC 2.3.1.274). Catalysed by phosphate acyltransferase: plsX (BR0776).
